Organism: Saprolegnia diclina VS20. Proteins placed by automatic annotation (unreviewed entries).

Other members. Genes: SDRG_02421 (T0R0S0), SDRG_01980 (T0R3J8)

Pathway: biotin biosynthesis (cofactor biosynthesis) in Saprolegnia diclina VS20.
